Organism: Salpingoeca rosetta. Proteins placed by automatic annotation (unreviewed entries).

Sub-pathway: L-homoserine from L-aspartate
Step 2 of 3: aspartate-semialdehyde dehydrogenase (EC 1.2.1.11). Genes: PTSG_00591 (F2TWX0)
  L-aspartate 4-semialdehyde + phosphate + NADP(+) = 4-phospho-L-aspartate + NADPH + H(+) [RHEA:24284]
Step 3 of 3: homoserine dehydrogenase (EC 1.1.1.3). Genes: PTSG_12521 (F2UDS1)
  L-homoserine + NADP(+) = L-aspartate 4-semialdehyde + NADPH + H(+) [RHEA:15761]

Sub-pathway: L-methionine from L-homocysteine (MetH route)
Step 1 of 1: methionine synthase (EC 2.1.1.13). Genes: PTSG_01727 (F2TYS4)
  (6S)-5-methyl-5,6,7,8-tetrahydrofolate + L-homocysteine = (6S)-5,6,7,8-tetrahydrofolate + L-methionine [RHEA:11172]

Not placed at a step:
Other members. Genes: PTSG_00824 (F2TXK7)

Pathway: L-methionine biosynthesis via de novo pathway (amino-acid biosynthesis) in Salpingoeca rosetta.
